Valine, leucine and isoleucine biosynthesis - Microcystis panniformis
KEGG pathway mpk00290
Organism: Microcystis panniformis (Prokaryotes > Bacteria > Cyanobacteriota > Microcystis)
Genes are placed on KEGG's reference pathway by orthology. The organism may not use every step.
Class: Metabolism > Amino acid metabolism

Valine/isoleucine biosynthesis, pyruvate => valine / 2-oxobutanoate => isoleucine (module M00019, complete in this genome)
(1) Pyruvate => (S)-2-Acetolactate. (S)-2-Acetolactate + CO2 <=> 2 Pyruvate (R00226, EC 2.2.1.6). Catalysed by acetolactate synthase I/II/III large subunit: VL20_1361, VL20_5861; acetolactate synthase I/III small subunit: VL20_3449.
(2) (S)-2-Acetolactate <=> 3-Hydroxy-3-methyl-2-oxobutanoic acid (R05071, EC 1.1.1.86). Catalysed by ketol-acid reductoisomerase: VL20_6488.
(3) 3-Hydroxy-3-methyl-2-oxobutanoic acid <=> (R)-2,3-Dihydroxy-3-methylbutanoate. (R)-2,3-Dihydroxy-3-methylbutanoate + NADP+ <=> 3-Hydroxy-3-methyl-2-oxobutanoic acid + NADPH + H+ (R04440, EC 1.1.1.86). Catalysed by ketol-acid reductoisomerase: VL20_6488.
Alternative to steps 2-3: (S)-2-Acetolactate => (R)-2,3-Dihydroxy-3-methylbutanoate. (R)-2,3-Dihydroxy-3-methylbutanoate + NADP+ <=> (S)-2-Acetolactate + NADPH + H+ (R04439, EC 1.1.1.86). Catalysed by ketol-acid reductoisomerase: VL20_6488.
(4) (R)-2,3-Dihydroxy-3-methylbutanoate => 3-Methyl-2-oxobutanoic acid. (R)-2,3-Dihydroxy-3-methylbutanoate <=> 3-Methyl-2-oxobutanoic acid + H2O (R04441, EC 4.2.1.9). Catalysed by dihydroxy-acid dehydratase: VL20_5261.
(5) 3-Methyl-2-oxobutanoic acid => L-Valine. L-Valine + 2-Oxoglutarate <=> 3-Methyl-2-oxobutanoic acid + L-Glutamate (R01214, EC 2.6.1.42). Catalysed by branched-chain amino acid aminotransferase: VL20_5615.
(6) New starting compound: 2-Oxobutanoate => (S)-2-Aceto-2-hydroxybutanoate. Pyruvate + 2-Oxobutanoate <=> (S)-2-Aceto-2-hydroxybutanoate + CO2 (R08648, EC 2.2.1.6). Catalysed by acetolactate synthase I/II/III large subunit: VL20_1361, VL20_5861; acetolactate synthase I/III small subunit: VL20_3449.
(7) (S)-2-Aceto-2-hydroxybutanoate <=> (R)-3-Hydroxy-3-methyl-2-oxopentanoate (R05069, EC 1.1.1.86). Catalysed by ketol-acid reductoisomerase: VL20_6488.
(8) (R)-3-Hydroxy-3-methyl-2-oxopentanoate <=> (R)-2,3-Dihydroxy-3-methylpentanoate. (R)-2,3-Dihydroxy-3-methylpentanoate + NADP+ <=> (R)-3-Hydroxy-3-methyl-2-oxopentanoate + NADPH + H+ (R05068, EC 1.1.1.86). Catalysed by ketol-acid reductoisomerase: VL20_6488.
(9) (R)-2,3-Dihydroxy-3-methylpentanoate => (S)-3-Methyl-2-oxopentanoic acid. (R)-2,3-Dihydroxy-3-methylpentanoate <=> (S)-3-Methyl-2-oxopentanoic acid + H2O (R05070, EC 4.2.1.9). Catalysed by dihydroxy-acid dehydratase: VL20_5261.
(10) (S)-3-Methyl-2-oxopentanoic acid => L-Isoleucine. L-Isoleucine + 2-Oxoglutarate <=> (S)-3-Methyl-2-oxopentanoic acid + L-Glutamate (R02199, EC 2.6.1.42). Catalysed by branched-chain amino acid aminotransferase: VL20_5615.

Leucine biosynthesis, 2-oxoisovalerate => 2-oxoisocaproate (module M00432, complete in this genome)
(1) 3-Methyl-2-oxobutanoic acid + Acetyl-CoA => alpha-Isopropylmalate. alpha-Isopropylmalate + CoA <=> Acetyl-CoA + 3-Methyl-2-oxobutanoic acid + H2O (R01213, EC 2.3.3.13). Catalysed by 2-isopropylmalate synthase: VL20_2044, VL20_6414.
(2) alpha-Isopropylmalate <=> (2R,3S)-3-Isopropylmalate. alpha-Isopropylmalate <=> 2-Isopropylmaleate + H2O (R03968, EC 4.2.1.33). Catalysed by 3-isopropylmalate/(R)-2-methylmalate dehydratase large subunit: VL20_1518; 3-isopropylmalate/(R)-2-methylmalate dehydratase small subunit: VL20_4817. Then: (2R,3S)-3-Isopropylmalate <=> 2-Isopropylmaleate + H2O (R04001, EC 4.2.1.33). Catalysed by 3-isopropylmalate/(R)-2-methylmalate dehydratase large subunit: VL20_1518; 3-isopropylmalate/(R)-2-methylmalate dehydratase small subunit: VL20_4817.
(3) (2R,3S)-3-Isopropylmalate => 4-Methyl-2-oxopentanoate. (2R,3S)-3-Isopropylmalate + NAD+ <=> (2S)-2-Isopropyl-3-oxosuccinate + NADH + H+ (R04426, EC 1.1.1.85). Catalysed by 3-isopropylmalate dehydrogenase: VL20_6118. Then: 4-Methyl-2-oxopentanoate + CO2 <=> (2S)-2-Isopropyl-3-oxosuccinate (R01652). Non-enzymatic.

Isoleucine biosynthesis, pyruvate => 2-oxobutanoate (module M00535, partly present)
(1) Pyruvate => (R)-2-Methylmalate. Reaction R07399. No gene is listed for this step.
(2) (R)-2-Methylmalate => 2-Methylmaleate. (R)-2-Methylmalate <=> 2-Methylmaleate + H2O (R03896, EC 4.2.1.35). Catalysed by 3-isopropylmalate/(R)-2-methylmalate dehydratase large subunit: VL20_1518; 3-isopropylmalate/(R)-2-methylmalate dehydratase small subunit: VL20_4817.
(3) 2-Methylmaleate => D-erythro-3-Methylmalate. 2-Methylmaleate + H2O <=> D-erythro-3-Methylmalate (R03898, EC 4.2.1.35). Catalysed by 3-isopropylmalate/(R)-2-methylmalate dehydratase large subunit: VL20_1518; 3-isopropylmalate/(R)-2-methylmalate dehydratase small subunit: VL20_4817.
(4) D-erythro-3-Methylmalate => 2-Oxobutanoate. 2-Oxobutanoate + CO2 + NADH + H+ <=> D-erythro-3-Methylmalate + NAD+ (R00994, EC 1.1.1.85). Catalysed by 3-isopropylmalate dehydrogenase: VL20_6118.

Further reactions
L-Threonine => 2-Oxobutanoate. L-Threonine <=> 2-Oxobutanoate + Ammonia (R00996, EC 4.3.1.19). Catalysed by threonine dehydratase: VL20_5328.
L-Leucine <=> 4-Methyl-2-oxopentanoate. L-Leucine + 2-Oxoglutarate <=> 4-Methyl-2-oxopentanoate + L-Glutamate (R01090, EC 2.6.1.42). Catalysed by branched-chain amino acid aminotransferase: VL20_5615.

Modules complete in this genome
Valine/isoleucine biosynthesis, pyruvate => valine / 2-oxobutanoate => isoleucine (M00019)
Isoleucine biosynthesis, threonine => 2-oxobutanoate => isoleucine (M00570)
Leucine biosynthesis, 2-oxoisovalerate => 2-oxoisocaproate (M00432)
